AGORA2 Providencia stuartii MRSN 2154: Beta-alanine metabolism
Organism: Providencia stuartii MRSN 2154
8 reactions and 19 genes.
Reactions are grouped by the subsystem they have in other AGORA2 strains.

1. Aminobutyraldehyde Dehydrogenase, EC 1.2.1.-, 1.2.1.19, 1.2.1.3
   4-Aminobutanal + H2O + NAD+ -> 4-Aminobutanoate + 2 H+ + NADH  (cytoplasm)
   Genes: VQ573_RS02870 [WP_004926533.1] or S70_RS19670 or WP_014658162.1 or gapA [WP_004920333.1] or S70_RS18585 or WP_014656277.1 or asd [WP_004924086.1] or S70_RS10260
   Rhea 19108; KEGG R02549; MetaNetX MNXR95191

2. 4-Aminobutyraldehyde:nad[c]+ oxidoreductase, EC 1.2.1.3
   4-Aminobutanal + H2O + NADP+ <-> 4-Aminobutanoate + 2 H+ + NADPH  (cytoplasm)
   Genes: WP_014658162.1 or S70_RS19670 or VQ573_RS02870 [WP_004926533.1] or gapA [WP_004920333.1] or S70_RS18585
   MetaNetX MNXR14923

3. Aspartate 1-Decarboxylase, EC 4.1.1.11, 4.1.1.15
   L-aspartate + H+ -> beta-alanine + CO2  (cytoplasm)
   Genes: 1157951.4.1013.peg
   Rhea 19500; KEGG R00489; MetaNetX MNXR96077

4. beta-Alanyl-N(pai)-methyl-L-histidine hydrolase
   Anserine + H2O <-> 3-Methylhistidine + beta-alanine  (cytoplasm)
   Genes: pepQ [WP_014656855.1]

5. N-(D-1-carboxyethyl)-beta-alanine:NAD+ oxidoreductase(beta-alanine-forming)
   beta-Alanopine + H2O + NAD+ <-> beta-alanine + H+ + NADH + Pyruvate  (cytoplasm)
   Genes: folA [WP_004925009.1] or S70_RS00240 or S70_RS14455

6. N-Acetyl-beta-alanine amidohydrolase
   H2O + N-Acetyl-beta-alanine <-> Acetate + beta-alanine  (cytoplasm)
   Genes: S70_RS15250 or S70_RS08630 or WP_014656968.1 or nagA [WP_014657736.1]

7. beta-Alanyl-CoA cmmonia-lyase
   beta-Alanyl-CoA <-> H+ + Ammonium + acryloyl-CoA(4-)  (cytoplasm)
   Genes: argH [WP_014657263.1] or S70_RS10985

8. Beta-Aminopropion Aldehyde:NAD+ Oxidoreductase
   beta-Aminopropion aldehyde + H2O + NAD+ -> beta-alanine + 2 H+ + NADH  (cytoplasm)
   Genes: S70_RS19670 or VQ573_RS02870 [WP_004926533.1] or WP_014658162.1 or S70_RS18585 or gapA [WP_004920333.1]
   MetaNetX MNXR95891